GDP-L-fucose biosynthesis via de novo pathway in Dissulfuribacter thermophilus

Class: Nucleotide-sugar biosynthesis. Proteins placed by automatic annotation (unreviewed entries).

Sub-pathway: GDP-L-fucose from GDP-alpha-D-mannose
Step 2 of 2: GDP-L-fucose synthase (EC 1.1.1.271). Genes: fcl (DBT_1958, A0A1B9F460)
  GDP-beta-L-fucose + NADP(+) = GDP-4-dehydro-alpha-D-rhamnose + NADPH + H(+) [RHEA:18885]
